Organism: Mus musculus (translated from human by orthology)
Evidence: text mining, prediction, high-throughput screens or automatic expansion of pathway diagrams; not curated as such by hand

Text-mined or predicted regulation:
- Csnk1e acts on [this gene product] [NetworKIN; PMID 17570479]
- Csnk2a2 (Casein kinase II subunit alpha') acts on [this gene product] [NetworKIN; PMID 17570479]
- Vdr (Vitamin D3 receptor) induces transcription of [this gene product] [ExTRI; PMID 16252006]
- Transcription factors without a cited paper, each regulates transcription of [this gene product]: Cebpa, E2f1, E2f4, Egr1, Ets1, Gata3, Hnf4a, Spi1, Stat1, Tfap2c [PAZAR, DoRothEA confidence D]; Cebpz, Glyr1 [ReMap, DoRothEA confidence D]; Ctcf [ARACNe-GTEx, PAZAR, DoRothEA confidence D]; Fos [ENCODE-proximal, PAZAR, DoRothEA confidence D]; Myc [RegNetwork, TRED, DoRothEA confidence D]; Nfyb [ARACNe-GTEx, ENCODE-proximal, ReMap, DoRothEA confidence C]; Nr2c2 [JASPAR, ReMap, DoRothEA confidence C]; Sp1 [ENCODE-proximal]
- Phosphorylation at Ser158 by [this gene product] [REACH; PMID 32518374]
- Phosphorylation at Ser706 by Csnk1e [KEA; PMID 17570479]; Csnk2a2 [KEA; PMID 17570479]
- Phosphorylation at Ser709 by Csnk1e [KEA; PMID 17570479]; Csnk2a2 [KEA; PMID 17570479]

Target: Baz1b
Identifier: Q9Z277
Protein name: Tyrosine-protein kinase BAZ1B